Organism: Beta vulgaris subsp. vulgaris
Source: MapMan bin assignment (MapMan store resource 534)

Genes assigned to this bin (1):
- bv7_156660_tunm

MapMan bin: Photosynthesis > photophosphorylation > photosystem II > photosynthetic acclimation > regulatory acetylation > lysine acetyltransferase (NSI)
Identifier: 1.1.1.5.2.1
Parent bin: Photosynthesis > photophosphorylation > photosystem II > photosynthetic acclimation > regulatory acetylation
